Transport, Outer Membrane in Corynebacterium halotolerans YIM 70093 DSM 44683
Subsystem of EMBL GEMs Corynebacterium halotolerans YIM 70093 DSM 44683, a genome-scale metabolic model of Corynebacterium halotolerans YIM 70093 DSM 44683. It holds 12 reactions.
The model file names no subsystems; reactions are grouped by the subsystem or pathway that their identifiers have in BiGG, VMH, KEGG or MetaCyc, so a group may be only a fragment of its pathway.

1. Ketogluconate transport via diffusion  extracellular to periplasm (2DHGLCNtex)
   2-Dehydro-D-gluconate [extracellular space] ⇌ 2-Dehydro-D-gluconate [periplasm]

2. 3-methylbutanoic acid transport via diffusion (extracellular to periplasm) (3MBtex)
   3-Methylbutanoic acid [extracellular space] ⇌ 3-Methylbutanoic acid [periplasm]

3. 4-hydroxybenzaldehyde transport via diffusion (extracellular to periplasm) (4HBALDtex)
   4-Hydroxybenzaldehyde [extracellular space] ⇌ 4-Hydroxybenzaldehyde [periplasm]

4. Arsenate transporter (extracellular to periplasm) (ASO4tex)
   Arsenate [extracellular space] ⇌ Arsenate [periplasm]

5. Benzaldehyde transport via diffusion (Extra-organism to periplasm) (BZALtex)
   Benzaldehyde [periplasm] ⇌ Benzaldehyde [extracellular space]

6. Benzoate transport via diffusion (extracellular to periplasm) (BZtex)
   Benzoate [extracellular space] ⇌ Benzoate [periplasm]

7. Xylt1 (M_Xylt1)
   M-Xylene [extracellular space] ⇌ M-Xylene [periplasm]

8. Protoheme transport irreversible out via diffusion (periplasm to extracellular) (PHEMEtiex)
   Protoheme [periplasm] → Protoheme [extracellular space]

9. P Xylt1 (P_Xylt1)
   P-methyltoluene [extracellular space] ⇌ P-methyltoluene [periplasm]

10. Tetradecenoate transport via facilitated irreversible diffusion (extracellular to periplasm) (TTDCEAtexi)
   Tetradecenoate (n-C14:1) [extracellular space] → Tetradecenoate (n-C14:1) [periplasm]

11. Vanillin transport via diffusion  extracellular to periplasm (VANLNtex)
   Vanillin [extracellular space] ⇌ Vanillin [periplasm]

12. Vanillate transport via diffusion  extracellular to periplasm (VANLTtex)
   Vanillate [extracellular space] ⇌ Vanillate [periplasm]